Peroxisome - Agaricus bisporus var. burnettii JB137-S8
KEGG pathway abp04146
Organism: Agaricus bisporus var. burnettii JB137-S8 (Eukaryotes > Fungi > Basidiomycetes > Agaricomycetes)
The steps and any description are KEGG's general ones. This genome's genes are matched to them by orthology.
Class: Cellular Processes > Transport and catabolism

[Interactions and regulation (reference wiring, genes placed by orthology)]
- AGABI1DRAFT_105706 is linked to AGABI1DRAFT_53486 (relation type not given).
- AGABI1DRAFT_111998 is linked to AGABI1DRAFT_126737/AGABI1DRAFT_37098 (relation type not given).
- AGABI1DRAFT_126737/AGABI1DRAFT_37098 is linked to AGABI1DRAFT_117296 (relation type not given).
- AGABI1DRAFT_116169 is linked to AGABI1DRAFT_117296 (relation type not given).

[Genes]
- AGABI1DRAFT_110519 (AGABI1DRAFT110519): hypothetical protein [K13335]
- AGABI1DRAFT_117841 (AGABI1DRAFT117841): hypothetical protein [K13336]
- AGABI1DRAFT_115074 (AGABI1DRAFT115074): hypothetical protein [K13337]
- AGABI1DRAFT_105706 (AGABI1DRAFT105706): hypothetical protein [K13338; EC 3.6.4.-]
- AGABI1DRAFT_53486 (AGABI1DRAFT53486): hypothetical protein [K13339; EC 3.6.4.-]
- AGABI1DRAFT_111998 (AGABI1DRAFT111998): hypothetical protein [K13341]
- AGABI1DRAFT_126737 (AGABI1DRAFT126737): hypothetical protein [K13342]
- AGABI1DRAFT_37098 (AGABI1DRAFT37098): hypothetical protein [K13342]
- AGABI1DRAFT_117296 (AGABI1DRAFT117296): hypothetical protein [K13343]
- AGABI1DRAFT_116169 (AGABI1DRAFT116169): hypothetical protein [K13344]
- AGABI1DRAFT_120439 (AGABI1DRAFT120439): hypothetical protein [K13345]
- AGABI1DRAFT_50813 (AGABI1DRAFT50813): hypothetical protein [K13347]
- AGABI1DRAFT_109834 (AGABI1DRAFT109834): hypothetical protein [K13348]
- AGABI1DRAFT_65997 (AGABI1DRAFT65997): hypothetical protein [K13348]
- AGABI1DRAFT_110100 (AGABI1DRAFT110100): hypothetical protein [K13350]
- AGABI1DRAFT_110392 (AGABI1DRAFT110392): hypothetical protein [K13352]
- AGABI1DRAFT_114257 (AGABI1DRAFT114257): hypothetical protein [K13354]
- AGABI1DRAFT_57963 (AGABI1DRAFT57963): hypothetical protein [K13354]
- AGABI1DRAFT_107205 (AGABI1DRAFT107205): hypothetical protein [K01796; EC 5.1.99.4]
- AGABI1DRAFT_108106 (AGABI1DRAFT108106): hypothetical protein [K00232; EC 1.3.3.6]
- AGABI1DRAFT_43395 (AGABI1DRAFT43395): hypothetical protein [K00232; EC 1.3.3.6]
- AGABI1DRAFT_79987 (AGABI1DRAFT79987): hypothetical protein [K00232; EC 1.3.3.6]
- AGABI1DRAFT_110046 (AGABI1DRAFT110046): hypothetical protein [K08764; EC 2.3.1.176]
- AGABI1DRAFT_112317 (AGABI1DRAFT112317): hypothetical protein [K07513; EC 2.3.1.16]
- AGABI1DRAFT_32206 (AGABI1DRAFT32206): hypothetical protein [K07513; EC 2.3.1.16]
- AGABI1DRAFT_51517 (AGABI1DRAFT51517): hypothetical protein [K07513; EC 2.3.1.16]
- AGABI1DRAFT_115110 (AGABI1DRAFT115110): hypothetical protein [K13237; EC 1.3.1.124]
- AGABI1DRAFT_43059 (AGABI1DRAFT43059): hypothetical protein [K12663; EC 5.3.3.21]
- AGABI1DRAFT_131279 (AGABI1DRAFT131279): hypothetical protein [K15628; EC 7.6.2.4]
- AGABI1DRAFT_50884 (AGABI1DRAFT50884): hypothetical protein [K15628; EC 7.6.2.4]
- AGABI1DRAFT_104754 (AGABI1DRAFT104754): hypothetical protein [K01897; EC 6.2.1.3]
- AGABI1DRAFT_115928 (AGABI1DRAFT115928): hypothetical protein [K01897; EC 6.2.1.3]
- AGABI1DRAFT_120887 (AGABI1DRAFT120887): hypothetical protein [K01897; EC 6.2.1.3]
- AGABI1DRAFT_82536 (AGABI1DRAFT82536): hypothetical protein [K01897; EC 6.2.1.3]
- AGABI1DRAFT_98109 (AGABI1DRAFT98109): hypothetical protein [K01897; EC 6.2.1.3]
- AGABI1DRAFT_111301 (AGABI1DRAFT111301): hypothetical protein [K13239; EC 5.3.3.8]
- AGABI1DRAFT_112859 (AGABI1DRAFT112859): hypothetical protein [K03426; EC 3.6.1.22]
- AGABI1DRAFT_111693 (AGABI1DRAFT111693): hypothetical protein [K00624; EC 2.3.1.7]
- AGABI1DRAFT_112064 (AGABI1DRAFT112064): hypothetical protein [K00624; EC 2.3.1.7]
- AGABI1DRAFT_113708 (AGABI1DRAFT113708): hypothetical protein [K00624; EC 2.3.1.7]
- AGABI1DRAFT_76491 (AGABI1DRAFT76491): hypothetical protein [K00624; EC 2.3.1.7]
- AGABI1DRAFT_132065 (AGABI1DRAFT132065): hypothetical protein [K00830; EC 2.6.1.44, 2.6.1.45, 2.6.1.51]
- AGABI1DRAFT_83342 (AGABI1DRAFT83342): hypothetical protein [K00830; EC 2.6.1.44, 2.6.1.45, 2.6.1.51]
- AGABI1DRAFT_108801 (AGABI1DRAFT108801): hypothetical protein [K00273; EC 1.4.3.3]
- AGABI1DRAFT_78624 (AGABI1DRAFT78624): hypothetical protein [K00273; EC 1.4.3.3]
- AGABI1DRAFT_86060 (AGABI1DRAFT86060): hypothetical protein [K00031; EC 1.1.1.42]
- AGABI1DRAFT_37807 (AGABI1DRAFT37807): hypothetical protein [K00306; EC 1.5.3.1, 1.5.3.7]
- AGABI1DRAFT_114776 (AGABI1DRAFT114776): hypothetical protein [K01640; EC 4.1.3.4]
- AGABI1DRAFT_116622 (AGABI1DRAFT116622): hypothetical protein [K03781; EC 1.11.1.6]
- AGABI1DRAFT_125561 (AGABI1DRAFT125561): hypothetical protein [K03781; EC 1.11.1.6]
- AGABI1DRAFT_53795 (AGABI1DRAFT53795): hypothetical protein [K03781; EC 1.11.1.6]
- AGABI1DRAFT_74557 (AGABI1DRAFT74557): hypothetical protein [K04565; EC 1.15.1.1]
- AGABI1DRAFT_114765 (AGABI1DRAFT114765): hypothetical protein [K04564; EC 1.15.1.1]
- AGABI1DRAFT_110229 (AGABI1DRAFT110229): hypothetical protein [K08726; EC 3.3.2.10, 3.1.3.76]
- AGABI1DRAFT_38499 (AGABI1DRAFT38499): hypothetical protein [K08726; EC 3.3.2.10, 3.1.3.76]
- AGABI1DRAFT_70817 (AGABI1DRAFT70817): hypothetical protein [K08726; EC 3.3.2.10, 3.1.3.76]
